Organism: Leptotrombidium deliense. Proteins placed by automatic annotation (unreviewed entries).

Member: molybdopterin molybdotransferase (EC 2.10.1.1); molybdopterin adenylyltransferase (EC 2.7.7.75). Genes: B4U80_00254 (A0A443S6R7)
  adenylyl-molybdopterin + molybdate = Mo-molybdopterin + AMP + H(+) [RHEA:35047]
  molybdopterin + ATP + H(+) = adenylyl-molybdopterin + diphosphate [RHEA:31331]
Member: cyclic pyranopterin monophosphate synthase (EC 4.6.1.17). Genes: B4U80_03420 (A0A443S781)
  (8S)-3',8-cyclo-7,8-dihydroguanosine 5'-triphosphate = cyclic pyranopterin phosphate + diphosphate [RHEA:49580]

Pathway: molybdopterin biosynthesis (cofactor biosynthesis) in Leptotrombidium deliense.
